# lipid metabolism > phospholipid synthesis > phosphatidate cytidylyltransferase;lipid metabolism > phospholipid synthesis

Organism: Chlamydomonas reinhardtii
Source: MapMan bin assignment (MapMan 3, JGI v5.5)

Genes assigned to this bin (3):
- CHLRE_12g489050v5 (uncharacterized protein)
- CHLRE_03g162601v5 (uncharacterized protein)
- CHLRE_02g095106v5 (uncharacterized protein)

Parent bin: lipid metabolism > phospholipid synthesis > phosphatidate cytidylyltransferase;lipid metabolism
